Organism: Rhynochetos jubatus. Proteins placed by automatic annotation (unreviewed entries).

Member: 7-dehydrocholesterol reductase (EC 1.3.1.21). Genes: Dhcr7 (RHYJUB_R03492, A0A7K6RGN2)
  cholesterol + NADP(+) = 7-dehydrocholesterol + NADPH + H(+) [RHEA:23984]
  7-dehydrodesmosterol + NADPH + H(+) = desmosterol + NADP(+) [RHEA:46740]
Member: Delta(14)-sterol reductase (EC 1.3.1.70). Genes: Lbr (RHYJUB_R01668, A0A7K6S3R3)
  5alpha-cholest-8,14-dien-3beta-ol + NADPH + H(+) = 5alpha-cholest-8-en-3beta-ol + NADP(+) [RHEA:46456]
  4,4-dimethyl-8,14-cholestadien-3beta-ol + NADPH + H(+) = 4,4-dimethyl-5alpha-cholest-8-en-3beta-ol + NADP(+) [RHEA:46812]
  4,4-dimethyl-5alpha-cholesta-8,24-dien-3beta-ol + NADP(+) = 4,4-dimethyl-5alpha-cholesta-8,14,24-trien-3beta-ol + NADPH + H(+) [RHEA:18561]

Pathway: cholesterol biosynthesis (steroid biosynthesis) in Rhynochetos jubatus.
